L-proline biosynthesis in Deinococcus aerius

Class: Amino-acid biosynthesis. Proteins placed by automatic annotation (unreviewed entries).

Sub-pathway: L-glutamate 5-semialdehyde from L-glutamate
Step 1 of 2: glutamate 5-kinase (EC 2.7.2.11). Genes: proB (DAERI_170008, A0A2I9CZS6)
  L-glutamate + ATP = L-glutamyl 5-phosphate + ADP [RHEA:14877]
Step 2 of 2: glutamate-5-semialdehyde dehydrogenase (EC 1.2.1.41). Genes: proA (DAERI_170009, A0A2I9DAS3)
  L-glutamate 5-semialdehyde + phosphate + NADP(+) = L-glutamyl 5-phosphate + NADPH + H(+) [RHEA:19541]

Sub-pathway: L-proline from L-glutamate 5-semialdehyde
Step 1 of 1: pyrroline-5-carboxylate reductase (EC 1.5.1.2). Genes: proC (DAERI_010127, A0A2I9DUE9)
  L-proline + NADP(+) = (S)-1-pyrroline-5-carboxylate + NADPH + 2 H(+) [RHEA:14109]
  L-proline + NAD(+) = (S)-1-pyrroline-5-carboxylate + NADH + 2 H(+) [RHEA:14105]
